Organism: Mus musculus
Source: Rat Genome Database disease ontology annotations
Evidence codes: ISO sequence orthology

Genes annotated directly (2):
- Mre11a (MRE11A homolog A, double strand break repair nuclease): ISO from CTD; ISO from ClinVar PMID:10612394
- Pcna (proliferating cell nuclear antigen): ISO from CTD

Disease: Ataxia Telangiectasia Like Disorder
Identifier: DOID:9004583
Synonyms: ATLD
Parent terms: is a ataxia telangiectasia
Child terms with annotated genes: ataxia-telangiectasia-like disorder 1 (1); ataxia-telangiectasia-like disorder 2 (1)
